Organism: Thalassospira xiamenensis M-5 DSM 17429, genome GCF_000300235.2 (Alphaproteobacteria); 6 of 8 orthologous groups of one pathway present.

- Zwf, Glucose-6-phosphate dehydrogenase (COG0364; EC 1.1.1.49): TH3_RS05775 (WP_007090841.1, 501 aa)
- Pgl, 6-phosphogluconolactonase (COG0363; EC 3.1.1.31): TH3_RS05780 (WP_007090842.1, 264 aa)
- Rpe, Ribulose-5-phosphate 3-epimerase (COG0036; EC 5.1.3.1): TH3_RS19455 (WP_040061298.1, 222 aa)
- RpiB, Ribose 5-phosphate isomerase B (COG0698; EC 5.3.1.6): TH3_RS10125 (WP_007089528.1, 148 aa)
- TktA, Transketolase (COG0021; EC 2.2.1.1): TH3_RS07140 (WP_007092440.1, 660 aa)
- TalB, Transaldolase (COG0176; EC 2.2.1.2): TH3_RS01430 (WP_007089186.1, 218 aa)
Not found in this genome: Gnd (COG0362), RpiA (COG0120)

Pathway or system: Pentose phosphate pathway.
